One subsystem of AGORA2 Leuconostoc citreum LBAE E16, a genome-scale metabolic model of Leuconostoc citreum LBAE E16, version 2.01: 9 reactions and 10 genes.
Reactions are grouped by the subsystem they have in other AGORA2 strains.

- L-aspartate + ATP -> 4-Phospho-L-aspartate + ADP in the cytoplasm. aspartate kinase, irreversible, encoded by LEUCOE16_RS01515.
- L-Aspartate 4-semialdehyde + NADP+ + phosphate <-> 4-Phospho-L-aspartate + H+ + NADPH in the cytoplasm. aspartate-semialdehyde dehydrogenase (EC 1.2.1.11), encoded by LEUCOE16_RS06080.
- L-serine + 5,6,7,8-Tetrahydrofolate <-> Glycine + H2O + 5,10-Methylenetetrahydrofolate in the cytoplasm. Glycine Hydroxymethyltransferase, Reversible (EC 2.1.2.1), encoded by LEUCOE16_RS01495.
- L-homoserine + NAD+ <-> L-Aspartate 4-semialdehyde + H+ + NADH in the cytoplasm. homoserine dehydrogenase (NADH) (EC 1.1.1.3), encoded by LEUCOE16_RS01505.
- L-homoserine + NADP+ <-> L-Aspartate 4-semialdehyde + H+ + NADPH in the cytoplasm. homoserine dehydrogenase (NADPH) (EC 1.1.1.3), encoded by LEUCOE16_RS01505.
- ATP + L-homoserine -> ADP + H+ + O-phosphonato-L-homoserine(2-) in the cytoplasm. homoserine kinase (EC 2.7.1.39), encoded by LEUCOE16_RS01510.
- H2O + O-phosphonato-L-homoserine(2-) -> phosphate + L-threonine in the cytoplasm. Threonine Synthase (EC 4.2.3.1), encoded by LEUCOE16_RS01500.
- 3-Phospho-D-glycerate + NAD+ <-> 3-phosphonatooxypyruvate(3-) + H+ + NADH in the cytoplasm. 3-Phospho-D-glycerateNAD+ 2-oxidoreductase (EC 1.1.1.95), encoded by LEUCOE16_RS02620 or LEUCOE16_RS04965 or LEUCOE16_RS00970.
- 3-phosphonatooxypyruvate(3-) + L-glutamate -> 2-Oxoglutarate + O-Phospho-L-serine in the cytoplasm. Phosphoserine Transaminase (EC 2.6.1.52), encoded by LEUCOE16_RS04960.

Subsystem: Glycine, serine, alanine, and threonine metabolism